One subsystem of EMBL GEMs Desulfovibrio fructosivorans JJ, a genome-scale metabolic model of Desulfovibrio fructosivorans JJ: 5 reactions and 2 genes.
The model file names no subsystems; reactions are grouped by the subsystem or pathway that their identifiers have in BiGG, VMH, KEGG or MetaCyc, so a group may be only a fragment of its pathway.

1. Nicotinamide ribonucleotide phosphohydrolase, EC 3.1.3.5
   H2O + NMN -> Phosphate + N Ribosylnicotinamide C11H15N2O5  (cytosol)
   Genes: WP_005996333.1

2. Purine nucleoside phosphorylase, EC 2.4.2.1
   Phosphate + N Ribosylnicotinamide C11H15N2O5 <-> H+ + Nicotinamide + Alpha-D-Ribose 1-phosphate  (cytosol)
   Genes: WP_005995230.1

3. Nucleotide phosphatase, EC 2.4.2.1
   H+ + Nicotinate + Alpha-D-Ribose 1-phosphate -> Phosphate + Nicotinate D-ribonucleoside  (cytosol)
   Genes: WP_005995230.1

4. Nicotinate D-ribonucleotide synthase (ATP), EC 2.7.1.173
   ATP + Nicotinate D-ribonucleoside -> ADP + H+ + Nicotinate D-ribonucleotide  (cytosol)

5. 5'-nucleotidase, EC 3.1.3.5
   H2O + Nicotinate D-ribonucleotide -> Phosphate + Nicotinate D-ribonucleoside  (cytosol)
   Genes: WP_005996333.1

Genes: WP_005996333.1, WP_005995230.1

Subsystem: NAD Metabolism